Organism: Mus musculus (translated from human by orthology)

Regulation collected from pathway and interaction resources:
1. Binding partners, no direction known: Tle5 [HINT, HuRI; PMID 23732115]

Target: Prop1
Identifier: P97458
Protein name: Homeobox protein prophet of Pit-1